MapMan bin: Cell division > plastid division > contractile complex > ARC5-recruitment factor (PDV)
Species: Glycine max
Database: MapMan bin assignment (MapMan store resource 533)
Identifier: 13.5.1.4
Parent bin: Cell division > plastid division > contractile complex

Genes assigned to this bin (4):
- LOC100804511 (plastid division protein PDV2-like)
- LOC100788129 (plastid division protein PDV2)
- LOC100804929 (plastid division protein PDV1)
- LOC100802631 (plastid division protein PDV1)
